Pentose and glucuronate interconversions in Bacillus pumilus SAFR 032
Subsystem of AGORA2 Bacillus pumilus SAFR 032, a genome-scale metabolic model of Bacillus pumilus SAFR 032, version 2.01. It holds 18 reactions and 24 genes.

reaction | equation | compartment | EC | gene rule | PMID
A5PISO: arabinose-5-phosphate isomerase | D-ribulose 5-phosphate(2-) <=> D-Arabinose 5-phosphate | cytosol | 5.3.1.13 | kduI [BPUM_RS16125] | -
ABTOXy: L-arabinitol:NADP oxidoreductase | L-arabinitol + Nicotinamide adenine dinucleotide phosphate <=> L-arabinose + proton + Nicotinamide adenine dinucleotide phosphate - reduced | cytosol | 1.1.1.21 | BPUM_RS13250 or BPUM_RS01220 or BPUM_RS14975 | -
ARAI: L-arabinose isomerase | L-arabinose <=> L-Ribulose | cytosol | 5.3.1.4 | (araA [WP_012010668.1] or araA [BPUM_RS11610]) or (WP_041816220.1 or manA [BPUM_RS16070] or BPUM_RS06235) | -
ALTRH: altronate hydrolase | D-Altronate => 2-Dehydro-3-deoxy-D-gluconate + Water | cytosol | 4.2.1.7 | BPUM_RS14885 [WP_012011234.1] or BPUM_RS14885 | -
DDGLK: 2-dehydro-3-deoxygluconokinase | 2-Dehydro-3-deoxy-D-gluconate + ATP => 2-Dehydro-3-deoxy-D-gluconate 6-phosphate + ADP + proton | cytosol | 2.7.1.178, 2.7.1.45 | BPUM_RS16115 or thiD [BPUM_RS05645] | -
DGC3D2: 2-deoxy-D-gluconate 3-dehydrogenase | 2-Dehydro-3-deoxy-D-gluconate + Nicotinamide adenine dinucleotide <=> 2,5-Diketo-3-deoxy-D-gluconate + proton + Nicotinamide adenine dinucleotide - reduced | cytosol | - | kduD [WP_012011478.1] or kduD [BPUM_RS16130] | -
DOGDH: 2-deoxy-D-gluconate 3-dehydrogenase | 2-Deoxy-D-gluconate + Nicotinamide adenine dinucleotide <=> 3-Dehydro-2-deoxy-D-gluconate + proton + Nicotinamide adenine dinucleotide - reduced | cytosol | - | kduD [WP_012011478.1] or kduD [BPUM_RS16130] | -
DRIBI: D ribose aldose ketose isomerase | D-ribose <=> D-ribulose | cytosol | - | BPUM_RS10015 | -
GLACOR: L-Galactono-1,4-lactone:oxygen 3-oxidoreductase | L-Galactono-1,4-lactone + O2 <=> L-ascorbate + Hydrogen peroxide + proton | cytosol | - | hemY [WP_012009463.1] | -
GLRNTPT: ATP:D-galacturonate 1-phosphotransferase | ATP + D-Galacturonate <=> ADP + D-Galacturonate 1-phosphate | cytosol | - | udk [WP_012010707.1] | -
GUI1: glucuronate isomerase (D-glucuronate) | D-glucuronate <=> D-Fructuronate | cytosol | 5.3.1.12 | uxaC [BPUM_RS14900] or uxaC [WP_012011237.1] | -
GUI2: glucuronate isomerase (D-galacturonate) | D-Galacturonate <=> D-Tagaturonate | cytosol | 5.3.1.12 | uxaC [BPUM_RS14900] or uxaC [WP_012011237.1] | -
TAGURr: tagaturonate reductase | D-Altronate + Nicotinamide adenine dinucleotide <=> proton + Nicotinamide adenine dinucleotide - reduced + D-Tagaturonate | cytosol | 1.1.1.58 | BPUM_RS14890 or BPUM_RS14890 [WP_012011235.1] | -
RBP4E: L-ribulose-phosphate 4-epimerase | L-Ribulose 5-phosphate <=> D-xylulose 5-phosphate(2-) | cytosol | 5.1.3.4 | BPUM_RS11615 [WP_012010669.1] or BPUM_RS11615 | -
UCPGPT: UDP galactose:undecaprenyl-phosphate galactose phosphotransferase | Undecaprenyl phosphate + UDP-D-galactose(2-) <=> alpha-D-Galactosyl-diphosphoundecaprenol + UMP | cytosol | - | BPUM_RS15955 | -
UDPGDr: UDPglucoseNAD+ oxidoreductase | Water + 2 Nicotinamide adenine dinucleotide + UDPglucose <=> 3 proton + 2 Nicotinamide adenine dinucleotide - reduced + UDP-D-glucuronate | cytosol | 1.1.1.22 | tuaD [WP_012011441.1] or BPUM_RS16270 or tuaD [BPUM_RS15940] or BPUM_RS16270 [WP_012011506.1] | -
UDPGE: UDPglucuronate 4-epimerase | UDP-D-glucuronate <=> UDPgalacturonate | cytosol | - | mce [WP_012010500.1] or mce [BPUM_RS10675] | -
XYLI1: xylose isomerase | aldehydo-D-xylose <=> D-xylulose | cytosol | 5.3.1.5 | (xylA [BPUM_RS09190] or xylA [WP_012010225.1]) or (BPUM_RS14040 [WP_012011080.1] or BPUM_RS14040) | -

Genes: kduI, BPUM_RS13250, BPUM_RS01220, BPUM_RS14975, BPUM_RS14885, araA, WP_041816220.1, manA, BPUM_RS06235, BPUM_RS16115, thiD, kduD, BPUM_RS10015, hemY, udk, uxaC, BPUM_RS11615, BPUM_RS14890, BPUM_RS15955, tuaD, BPUM_RS16270, mce, xylA, BPUM_RS14040